Organism: Beta vulgaris subsp. vulgaris. Proteins placed by automatic annotation (unreviewed entries).

Member: diacylglycerol O-acyltransferase (EC 2.3.1.20). Genes: BVRB_9g224560 (A0A0J8B9K7)
  an acyl-CoA + a 1,2-diacyl-sn-glycerol = a triacyl-sn-glycerol + CoA [RHEA:10868]
Member: diacylglycerol O-acyltransferase (EC 2.3.1.20); long-chain-alcohol O-fatty-acyltransferase (EC 2.3.1.75). Genes: BVRB_9g224560 (A0A0J8B6B3)
  an acyl-CoA + a 1,2-diacyl-sn-glycerol = a triacyl-sn-glycerol + CoA [RHEA:10868]
  a long chain fatty alcohol + a fatty acyl-CoA = a long-chain alcohol wax ester + CoA [RHEA:38443]

Pathway: triacylglycerol biosynthesis (glycerolipid metabolism) in Beta vulgaris subsp. vulgaris.
